Organism: Solanum melongena
Source: PlantRegMap (part 1 of 2)
Method: promoter scan with the factor's binding motif, no further support

Genes with the motif in their promoter (1872):
Sme2.5_00001.1_g00008.1, Sme2.5_00001.1_g00017.1, Sme2.5_00001.1_g00027.1, Sme2.5_00001.1_g00030.1, Sme2.5_00001.1_g00034.1, Sme2.5_00001.1_g00044.1, Sme2.5_00002.1_g00006.1, Sme2.5_00003.1_g00028.1, Sme2.5_00004.1_g00003.1, Sme2.5_00004.1_g00019.1, Sme2.5_00005.1_g00020.1, Sme2.5_00006.1_g00019.1, Sme2.5_00006.1_g00045.1, Sme2.5_00006.1_g00046.1, Sme2.5_00007.1_g00023.1, Sme2.5_00008.1_g00034.1, Sme2.5_00008.1_g00046.1, Sme2.5_00009.1_g00001.1, Sme2.5_00011.1_g00012.1, Sme2.5_00011.1_g00018.1, Sme2.5_00011.1_g00042.1, Sme2.5_00011.1_g00043.1, Sme2.5_00011.1_g00044.1, Sme2.5_00013.1_g00005.1, Sme2.5_00013.1_g00007.1,
Sme2.5_00013.1_g00012.1, Sme2.5_00013.1_g00022.1, Sme2.5_00013.1_g00030.1, Sme2.5_00014.1_g00024.1, Sme2.5_00015.1_g00027.1, Sme2.5_00016.1_g00007.1, Sme2.5_00016.1_g00009.1, Sme2.5_00019.1_g00010.1, Sme2.5_00019.1_g00015.1, Sme2.5_00019.1_g00025.1, Sme2.5_00020.1_g00003.1, Sme2.5_00022.1_g00006.1, Sme2.5_00023.1_g00005.1, Sme2.5_00024.1_g00032.1, Sme2.5_00027.1_g00028.1, Sme2.5_00029.1_g00008.1, Sme2.5_00030.1_g00024.1, Sme2.5_00033.1_g00013.1, Sme2.5_00033.1_g00021.1, Sme2.5_00038.1_g00003.1, Sme2.5_00040.1_g00007.1, Sme2.5_00040.1_g00013.1, Sme2.5_00041.1_g00025.1, Sme2.5_00046.1_g00012.1, Sme2.5_00050.1_g00014.1,
Sme2.5_00051.1_g00026.1, Sme2.5_00053.1_g00030.1, Sme2.5_00057.1_g00010.1, Sme2.5_00058.1_g00006.1, Sme2.5_00058.1_g00020.1, Sme2.5_00061.1_g00010.1, Sme2.5_00064.1_g00023.1, Sme2.5_00065.1_g00003.1, Sme2.5_00066.1_g00034.1, Sme2.5_00068.1_g00005.1, Sme2.5_00068.1_g00008.1, Sme2.5_00068.1_g00029.1, Sme2.5_00071.1_g00003.1, Sme2.5_00071.1_g00018.1, Sme2.5_00073.1_g00007.1, Sme2.5_00073.1_g00018.1, Sme2.5_00076.1_g00017.1, Sme2.5_00078.1_g00003.1, Sme2.5_00081.1_g00012.1, Sme2.5_00082.1_g00012.1, Sme2.5_00085.1_g00006.1, Sme2.5_00085.1_g00014.1, Sme2.5_00086.1_g00011.1, Sme2.5_00087.1_g00008.1, Sme2.5_00087.1_g00014.1,
Sme2.5_00092.1_g00017.1, Sme2.5_00094.1_g00014.1, Sme2.5_00095.1_g00016.1, Sme2.5_00098.1_g00003.1, Sme2.5_00100.1_g00015.1, Sme2.5_00100.1_g00017.1, Sme2.5_00100.1_g00018.1, Sme2.5_00103.1_g00017.1, Sme2.5_00106.1_g00014.1, Sme2.5_00109.1_g00006.1, Sme2.5_00110.1_g00019.1, Sme2.5_00111.1_g00001.1, Sme2.5_00118.1_g00007.1, Sme2.5_00125.1_g00014.1, Sme2.5_00130.1_g00010.1, Sme2.5_00130.1_g00023.1, Sme2.5_00132.1_g00006.1, Sme2.5_00135.1_g00007.1, Sme2.5_00136.1_g00025.1, Sme2.5_00137.1_g00015.1, Sme2.5_00137.1_g00020.1, Sme2.5_00138.1_g00004.1, Sme2.5_00141.1_g00017.1, Sme2.5_00142.1_g00006.1, Sme2.5_00144.1_g00004.1,
Sme2.5_00147.1_g00015.1, Sme2.5_00151.1_g00013.1, Sme2.5_00151.1_g00018.1, Sme2.5_00152.1_g00004.1, Sme2.5_00152.1_g00009.1, Sme2.5_00152.1_g00010.1, Sme2.5_00157.1_g00009.1, Sme2.5_00159.1_g00010.1, Sme2.5_00161.1_g00018.1, Sme2.5_00162.1_g00011.1, Sme2.5_00163.1_g00009.1, Sme2.5_00164.1_g00004.1, Sme2.5_00167.1_g00012.1, Sme2.5_00169.1_g00003.1, Sme2.5_00171.1_g00004.1, Sme2.5_00174.1_g00017.1, Sme2.5_00176.1_g00009.1, Sme2.5_00181.1_g00016.1, Sme2.5_00182.1_g00015.1, Sme2.5_00182.1_g00021.1, Sme2.5_00185.1_g00012.1, Sme2.5_00186.1_g00009.1, Sme2.5_00188.1_g00002.1, Sme2.5_00188.1_g00017.1, Sme2.5_00190.1_g00013.1,
Sme2.5_00192.1_g00012.1, Sme2.5_00193.1_g00013.1, Sme2.5_00196.1_g00008.1, Sme2.5_00197.1_g00016.1, Sme2.5_00199.1_g00018.1, Sme2.5_00200.1_g00006.1, Sme2.5_00202.1_g00002.1, Sme2.5_00203.1_g00006.1, Sme2.5_00208.1_g00011.1, Sme2.5_00213.1_g00019.1, Sme2.5_00214.1_g00006.1, Sme2.5_00214.1_g00012.1, Sme2.5_00216.1_g00019.1, Sme2.5_00216.1_g00020.1, Sme2.5_00220.1_g00009.1, Sme2.5_00222.1_g00014.1, Sme2.5_00228.1_g00001.1, Sme2.5_00228.1_g00002.1, Sme2.5_00229.1_g00001.1, Sme2.5_00239.1_g00004.1, Sme2.5_00239.1_g00017.1, Sme2.5_00240.1_g00008.1, Sme2.5_00244.1_g00003.1, Sme2.5_00244.1_g00011.1, Sme2.5_00245.1_g00030.1,
Sme2.5_00247.1_g00011.1, Sme2.5_00248.1_g00003.1, Sme2.5_00254.1_g00003.1, Sme2.5_00254.1_g00012.1, Sme2.5_00258.1_g00010.1, Sme2.5_00263.1_g00004.1, Sme2.5_00265.1_g00007.1, Sme2.5_00268.1_g00003.1, Sme2.5_00271.1_g00014.1, Sme2.5_00274.1_g00008.1, Sme2.5_00284.1_g00004.1, Sme2.5_00285.1_g00011.1, Sme2.5_00286.1_g00014.1, Sme2.5_00286.1_g00025.1, Sme2.5_00287.1_g00001.1, Sme2.5_00292.1_g00007.1, Sme2.5_00292.1_g00012.1, Sme2.5_00293.1_g00006.1, Sme2.5_00295.1_g00008.1, Sme2.5_00297.1_g00005.1, Sme2.5_00297.1_g00008.1, Sme2.5_00300.1_g00012.1, Sme2.5_00303.1_g00014.1, Sme2.5_00309.1_g00010.1, Sme2.5_00310.1_g00008.1,
Sme2.5_00311.1_g00017.1, Sme2.5_00312.1_g00010.1, Sme2.5_00319.1_g00009.1, Sme2.5_00320.1_g00004.1, Sme2.5_00327.1_g00006.1, Sme2.5_00328.1_g00026.1, Sme2.5_00332.1_g00008.1, Sme2.5_00333.1_g00003.1, Sme2.5_00337.1_g00016.1, Sme2.5_00339.1_g00011.1, Sme2.5_00349.1_g00014.1, Sme2.5_00350.1_g00004.1, Sme2.5_00350.1_g00006.1, Sme2.5_00351.1_g00023.1, Sme2.5_00356.1_g00001.1, Sme2.5_00359.1_g00013.1, Sme2.5_00368.1_g00002.1, Sme2.5_00372.1_g00010.1, Sme2.5_00374.1_g00004.1, Sme2.5_00376.1_g00013.1, Sme2.5_00377.1_g00013.1, Sme2.5_00378.1_g00008.1, Sme2.5_00380.1_g00001.1, Sme2.5_00389.1_g00013.1, Sme2.5_00394.1_g00005.1,
Sme2.5_00395.1_g00019.1, Sme2.5_00396.1_g00023.1, Sme2.5_00402.1_g00010.1, Sme2.5_00404.1_g00002.1, Sme2.5_00406.1_g00007.1, Sme2.5_00414.1_g00005.1, Sme2.5_00416.1_g00007.1, Sme2.5_00416.1_g00008.1, Sme2.5_00417.1_g00007.1, Sme2.5_00420.1_g00015.1, Sme2.5_00421.1_g00012.1, Sme2.5_00429.1_g00004.1, Sme2.5_00429.1_g00022.1, Sme2.5_00430.1_g00004.1, Sme2.5_00433.1_g00007.1, Sme2.5_00434.1_g00015.1, Sme2.5_00436.1_g00001.1, Sme2.5_00437.1_g00001.1, Sme2.5_00438.1_g00001.1, Sme2.5_00439.1_g00005.1, Sme2.5_00441.1_g00013.1, Sme2.5_00458.1_g00004.1, Sme2.5_00461.1_g00007.1, Sme2.5_00462.1_g00003.1, Sme2.5_00465.1_g00004.1,
Sme2.5_00466.1_g00002.1, Sme2.5_00466.1_g00009.1, Sme2.5_00469.1_g00008.1, Sme2.5_00471.1_g00007.1, Sme2.5_00474.1_g00004.1, Sme2.5_00474.1_g00017.1, Sme2.5_00475.1_g00003.1, Sme2.5_00477.1_g00003.1, Sme2.5_00484.1_g00005.1, Sme2.5_00490.1_g00004.1, Sme2.5_00491.1_g00015.1, Sme2.5_00491.1_g00018.1, Sme2.5_00492.1_g00008.1, Sme2.5_00497.1_g00013.1, Sme2.5_00498.1_g00005.1, Sme2.5_00503.1_g00008.1, Sme2.5_00503.1_g00012.1, Sme2.5_00504.1_g00001.1, Sme2.5_00504.1_g00002.1, Sme2.5_00505.1_g00016.1, Sme2.5_00506.1_g00010.1, Sme2.5_00508.1_g00004.1, Sme2.5_00508.1_g00005.1, Sme2.5_00515.1_g00012.1, Sme2.5_00522.1_g00015.1,
Sme2.5_00525.1_g00010.1, Sme2.5_00528.1_g00008.1, Sme2.5_00529.1_g00019.1, Sme2.5_00529.1_g00031.1, Sme2.5_00533.1_g00011.1, Sme2.5_00535.1_g00006.1, Sme2.5_00536.1_g00016.1, Sme2.5_00537.1_g00001.1, Sme2.5_00537.1_g00005.1, Sme2.5_00537.1_g00011.1, Sme2.5_00537.1_g00012.1, Sme2.5_00546.1_g00006.1, Sme2.5_00550.1_g00007.1, Sme2.5_00556.1_g00001.1, Sme2.5_00556.1_g00015.1, Sme2.5_00559.1_g00016.1, Sme2.5_00561.1_g00003.1, Sme2.5_00561.1_g00005.1, Sme2.5_00562.1_g00002.1, Sme2.5_00563.1_g00004.1, Sme2.5_00564.1_g00001.1, Sme2.5_00565.1_g00004.1, Sme2.5_00565.1_g00015.1, Sme2.5_00566.1_g00002.1, Sme2.5_00566.1_g00008.1,
Sme2.5_00572.1_g00009.1, Sme2.5_00573.1_g00008.1, Sme2.5_00574.1_g00004.1, Sme2.5_00579.1_g00007.1, Sme2.5_00579.1_g00008.1, Sme2.5_00579.1_g00010.1, Sme2.5_00581.1_g00005.1, Sme2.5_00593.1_g00004.1, Sme2.5_00595.1_g00003.1, Sme2.5_00600.1_g00008.1, Sme2.5_00604.1_g00008.1, Sme2.5_00606.1_g00006.1, Sme2.5_00606.1_g00012.1, Sme2.5_00607.1_g00003.1, Sme2.5_00607.1_g00007.1, Sme2.5_00608.1_g00002.1, Sme2.5_00617.1_g00006.1, Sme2.5_00617.1_g00007.1, Sme2.5_00621.1_g00023.1, Sme2.5_00626.1_g00003.1, Sme2.5_00632.1_g00014.1, Sme2.5_00634.1_g00010.1, Sme2.5_00642.1_g00008.1, Sme2.5_00650.1_g00010.1, Sme2.5_00656.1_g00009.1,
Sme2.5_00657.1_g00003.1, Sme2.5_00661.1_g00015.1, Sme2.5_00662.1_g00008.1, Sme2.5_00662.1_g00009.1, Sme2.5_00665.1_g00009.1, Sme2.5_00676.1_g00010.1, Sme2.5_00679.1_g00007.1, Sme2.5_00680.1_g00007.1, Sme2.5_00681.1_g00009.1, Sme2.5_00684.1_g00004.1, Sme2.5_00685.1_g00004.1, Sme2.5_00691.1_g00013.1, Sme2.5_00691.1_g00014.1, Sme2.5_00693.1_g00004.1, Sme2.5_00700.1_g00005.1, Sme2.5_00703.1_g00003.1, Sme2.5_00710.1_g00011.1, Sme2.5_00712.1_g00002.1, Sme2.5_00716.1_g00006.1, Sme2.5_00716.1_g00012.1, Sme2.5_00724.1_g00004.1, Sme2.5_00724.1_g00006.1, Sme2.5_00724.1_g00008.1, Sme2.5_00733.1_g00007.1, Sme2.5_00733.1_g00009.1,
Sme2.5_00739.1_g00007.1, Sme2.5_00743.1_g00005.1, Sme2.5_00745.1_g00013.1, Sme2.5_00747.1_g00013.1, Sme2.5_00748.1_g00009.1, Sme2.5_00750.1_g00011.1, Sme2.5_00751.1_g00006.1, Sme2.5_00751.1_g00009.1, Sme2.5_00752.1_g00001.1, Sme2.5_00754.1_g00016.1, Sme2.5_00762.1_g00011.1, Sme2.5_00769.1_g00013.1, Sme2.5_00769.1_g00014.1, Sme2.5_00774.1_g00002.1, Sme2.5_00777.1_g00010.1, Sme2.5_00781.1_g00003.1, Sme2.5_00783.1_g00010.1, Sme2.5_00784.1_g00001.1, Sme2.5_00784.1_g00006.1, Sme2.5_00784.1_g00008.1, Sme2.5_00787.1_g00011.1, Sme2.5_00787.1_g00017.1, Sme2.5_00790.1_g00005.1, Sme2.5_00794.1_g00006.1, Sme2.5_00797.1_g00001.1,
Sme2.5_00798.1_g00006.1, Sme2.5_00803.1_g00018.1, Sme2.5_00803.1_g00019.1, Sme2.5_00808.1_g00009.1, Sme2.5_00810.1_g00010.1, Sme2.5_00811.1_g00008.1, Sme2.5_00815.1_g00008.1, Sme2.5_00818.1_g00009.1, Sme2.5_00822.1_g00001.1, Sme2.5_00828.1_g00005.1, Sme2.5_00833.1_g00007.1, Sme2.5_00835.1_g00015.1, Sme2.5_00836.1_g00008.1, Sme2.5_00839.1_g00002.1, Sme2.5_00849.1_g00007.1, Sme2.5_00853.1_g00008.1, Sme2.5_00859.1_g00012.1, Sme2.5_00863.1_g00005.1, Sme2.5_00866.1_g00008.1, Sme2.5_00875.1_g00006.1, Sme2.5_00880.1_g00005.1, Sme2.5_00883.1_g00003.1, Sme2.5_00883.1_g00004.1, Sme2.5_00889.1_g00004.1, Sme2.5_00890.1_g00008.1,
Sme2.5_00891.1_g00001.1, Sme2.5_00901.1_g00008.1, Sme2.5_00903.1_g00004.1, Sme2.5_00903.1_g00013.1, Sme2.5_00905.1_g00002.1, Sme2.5_00906.1_g00013.1, Sme2.5_00907.1_g00012.1, Sme2.5_00917.1_g00003.1, Sme2.5_00920.1_g00002.1, Sme2.5_00921.1_g00018.1, Sme2.5_00922.1_g00011.1, Sme2.5_00929.1_g00001.1, Sme2.5_00930.1_g00005.1, Sme2.5_00934.1_g00004.1, Sme2.5_00935.1_g00005.1, Sme2.5_00935.1_g00015.1, Sme2.5_00948.1_g00002.1, Sme2.5_00949.1_g00023.1, Sme2.5_00950.1_g00003.1, Sme2.5_00950.1_g00012.1, Sme2.5_00951.1_g00005.1, Sme2.5_00952.1_g00015.1, Sme2.5_00953.1_g00012.1, Sme2.5_00963.1_g00006.1, Sme2.5_00968.1_g00006.1,
Sme2.5_00970.1_g00007.1, Sme2.5_00972.1_g00002.1, Sme2.5_00978.1_g00008.1, Sme2.5_00987.1_g00006.1, Sme2.5_00989.1_g00003.1, Sme2.5_00990.1_g00005.1, Sme2.5_00991.1_g00001.1, Sme2.5_00991.1_g00006.1, Sme2.5_00996.1_g00004.1, Sme2.5_00999.1_g00009.1, Sme2.5_01003.1_g00002.1, Sme2.5_01005.1_g00013.1, Sme2.5_01006.1_g00004.1, Sme2.5_01016.1_g00001.1, Sme2.5_01020.1_g00017.1, Sme2.5_01021.1_g00009.1, Sme2.5_01027.1_g00019.1, Sme2.5_01028.1_g00006.1, Sme2.5_01029.1_g00004.1, Sme2.5_01030.1_g00017.1, Sme2.5_01034.1_g00006.1, Sme2.5_01035.1_g00008.1, Sme2.5_01038.1_g00006.1, Sme2.5_01039.1_g00003.1, Sme2.5_01044.1_g00006.1,
Sme2.5_01046.1_g00001.1, Sme2.5_01047.1_g00005.1, Sme2.5_01053.1_g00006.1, Sme2.5_01058.1_g00012.1, Sme2.5_01068.1_g00005.1, Sme2.5_01073.1_g00006.1, Sme2.5_01077.1_g00010.1, Sme2.5_01083.1_g00010.1, Sme2.5_01089.1_g00004.1, Sme2.5_01089.1_g00005.1, Sme2.5_01089.1_g00006.1, Sme2.5_01093.1_g00007.1, Sme2.5_01094.1_g00009.1, Sme2.5_01098.1_g00004.1, Sme2.5_01101.1_g00006.1, Sme2.5_01104.1_g00002.1, Sme2.5_01108.1_g00006.1, Sme2.5_01110.1_g00015.1, Sme2.5_01112.1_g00004.1, Sme2.5_01114.1_g00003.1, Sme2.5_01114.1_g00009.1, Sme2.5_01115.1_g00012.1, Sme2.5_01115.1_g00013.1, Sme2.5_01117.1_g00004.1, Sme2.5_01133.1_g00001.1,
Sme2.5_01133.1_g00009.1, Sme2.5_01139.1_g00005.1, Sme2.5_01140.1_g00015.1, Sme2.5_01151.1_g00011.1, Sme2.5_01151.1_g00015.1, Sme2.5_01155.1_g00004.1, Sme2.5_01155.1_g00011.1, Sme2.5_01156.1_g00017.1, Sme2.5_01157.1_g00006.1, Sme2.5_01157.1_g00007.1, Sme2.5_01163.1_g00014.1, Sme2.5_01167.1_g00010.1, Sme2.5_01167.1_g00011.1, Sme2.5_01168.1_g00008.1, Sme2.5_01185.1_g00010.1, Sme2.5_01189.1_g00019.1, Sme2.5_01189.1_g00020.1, Sme2.5_01196.1_g00006.1, Sme2.5_01196.1_g00012.1, Sme2.5_01197.1_g00004.1, Sme2.5_01210.1_g00009.1, Sme2.5_01210.1_g00011.1, Sme2.5_01220.1_g00005.1, Sme2.5_01220.1_g00006.1, Sme2.5_01222.1_g00021.1,
Sme2.5_01223.1_g00007.1, Sme2.5_01224.1_g00007.1, Sme2.5_01240.1_g00002.1, Sme2.5_01264.1_g00001.1, Sme2.5_01268.1_g00006.1, Sme2.5_01269.1_g00007.1, Sme2.5_01271.1_g00005.1, Sme2.5_01272.1_g00006.1, Sme2.5_01281.1_g00003.1, Sme2.5_01287.1_g00008.1, Sme2.5_01288.1_g00004.1, Sme2.5_01291.1_g00007.1, Sme2.5_01295.1_g00018.1, Sme2.5_01307.1_g00009.1, Sme2.5_01317.1_g00008.1, Sme2.5_01319.1_g00009.1, Sme2.5_01320.1_g00010.1, Sme2.5_01325.1_g00007.1, Sme2.5_01329.1_g00003.1, Sme2.5_01333.1_g00003.1, Sme2.5_01335.1_g00001.1, Sme2.5_01336.1_g00008.1, Sme2.5_01340.1_g00009.1, Sme2.5_01341.1_g00010.1, Sme2.5_01342.1_g00014.1,
Sme2.5_01344.1_g00006.1, Sme2.5_01346.1_g00004.1, Sme2.5_01347.1_g00003.1, Sme2.5_01348.1_g00009.1, Sme2.5_01350.1_g00005.1, Sme2.5_01352.1_g00009.1, Sme2.5_01352.1_g00014.1, Sme2.5_01354.1_g00001.1, Sme2.5_01354.1_g00009.1, Sme2.5_01358.1_g00010.1, Sme2.5_01360.1_g00008.1, Sme2.5_01360.1_g00010.1, Sme2.5_01368.1_g00004.1, Sme2.5_01371.1_g00009.1, Sme2.5_01372.1_g00001.1, Sme2.5_01375.1_g00005.1, Sme2.5_01377.1_g00011.1, Sme2.5_01380.1_g00007.1, Sme2.5_01382.1_g00009.1, Sme2.5_01385.1_g00001.1, Sme2.5_01385.1_g00011.1, Sme2.5_01387.1_g00006.1, Sme2.5_01388.1_g00005.1, Sme2.5_01393.1_g00007.1, Sme2.5_01399.1_g00005.1,
Sme2.5_01399.1_g00006.1, Sme2.5_01402.1_g00005.1, Sme2.5_01404.1_g00006.1, Sme2.5_01411.1_g00006.1, Sme2.5_01415.1_g00001.1, Sme2.5_01417.1_g00011.1, Sme2.5_01425.1_g00001.1, Sme2.5_01425.1_g00009.1, Sme2.5_01426.1_g00002.1, Sme2.5_01437.1_g00001.1, Sme2.5_01438.1_g00004.1, Sme2.5_01439.1_g00008.1, Sme2.5_01442.1_g00002.1, Sme2.5_01447.1_g00004.1, Sme2.5_01448.1_g00006.1, Sme2.5_01453.1_g00007.1, Sme2.5_01454.1_g00010.1, Sme2.5_01460.1_g00003.1, Sme2.5_01463.1_g00001.1, Sme2.5_01463.1_g00008.1, Sme2.5_01466.1_g00007.1, Sme2.5_01474.1_g00008.1, Sme2.5_01490.1_g00006.1, Sme2.5_01493.1_g00006.1, Sme2.5_01500.1_g00004.1,
Sme2.5_01506.1_g00005.1, Sme2.5_01509.1_g00009.1, Sme2.5_01513.1_g00005.1, Sme2.5_01513.1_g00010.1, Sme2.5_01518.1_g00006.1, Sme2.5_01519.1_g00009.1, Sme2.5_01520.1_g00006.1, Sme2.5_01524.1_g00008.1, Sme2.5_01526.1_g00003.1, Sme2.5_01531.1_g00010.1, Sme2.5_01537.1_g00002.1, Sme2.5_01548.1_g00004.1, Sme2.5_01551.1_g00001.1, Sme2.5_01551.1_g00002.1, Sme2.5_01553.1_g00005.1, Sme2.5_01557.1_g00010.1, Sme2.5_01561.1_g00007.1, Sme2.5_01562.1_g00003.1, Sme2.5_01562.1_g00009.1, Sme2.5_01563.1_g00007.1, Sme2.5_01564.1_g00004.1, Sme2.5_01570.1_g00007.1, Sme2.5_01573.1_g00004.1, Sme2.5_01574.1_g00009.1, Sme2.5_01575.1_g00005.1,
Sme2.5_01580.1_g00009.1, Sme2.5_01584.1_g00005.1, Sme2.5_01588.1_g00006.1, Sme2.5_01593.1_g00003.1, Sme2.5_01593.1_g00010.1, Sme2.5_01601.1_g00002.1, Sme2.5_01603.1_g00003.1, Sme2.5_01604.1_g00011.1, Sme2.5_01606.1_g00011.1, Sme2.5_01611.1_g00002.1, Sme2.5_01611.1_g00007.1, Sme2.5_01618.1_g00001.1, Sme2.5_01620.1_g00013.1, Sme2.5_01642.1_g00002.1, Sme2.5_01653.1_g00008.1, Sme2.5_01654.1_g00007.1, Sme2.5_01665.1_g00006.1, Sme2.5_01667.1_g00005.1, Sme2.5_01668.1_g00009.1, Sme2.5_01670.1_g00002.1, Sme2.5_01674.1_g00001.1, Sme2.5_01674.1_g00009.1, Sme2.5_01678.1_g00005.1, Sme2.5_01688.1_g00007.1, Sme2.5_01689.1_g00007.1,
Sme2.5_01692.1_g00004.1, Sme2.5_01699.1_g00010.1, Sme2.5_01707.1_g00004.1, Sme2.5_01709.1_g00001.1, Sme2.5_01723.1_g00001.1, Sme2.5_01724.1_g00005.1, Sme2.5_01727.1_g00007.1, Sme2.5_01730.1_g00012.1, Sme2.5_01737.1_g00007.1, Sme2.5_01737.1_g00008.1, Sme2.5_01743.1_g00003.1, Sme2.5_01743.1_g00005.1, Sme2.5_01748.1_g00005.1, Sme2.5_01749.1_g00007.1, Sme2.5_01761.1_g00004.1, Sme2.5_01766.1_g00007.1, Sme2.5_01771.1_g00003.1, Sme2.5_01772.1_g00002.1, Sme2.5_01773.1_g00004.1, Sme2.5_01785.1_g00018.1, Sme2.5_01788.1_g00008.1, Sme2.5_01788.1_g00009.1, Sme2.5_01789.1_g00005.1, Sme2.5_01798.1_g00004.1, Sme2.5_01800.1_g00007.1,
Sme2.5_01801.1_g00007.1, Sme2.5_01801.1_g00008.1, Sme2.5_01803.1_g00010.1, Sme2.5_01806.1_g00001.1, Sme2.5_01808.1_g00003.1, Sme2.5_01809.1_g00005.1, Sme2.5_01810.1_g00007.1, Sme2.5_01810.1_g00008.1, Sme2.5_01820.1_g00007.1, Sme2.5_01820.1_g00008.1, Sme2.5_01822.1_g00007.1, Sme2.5_01827.1_g00001.1, Sme2.5_01831.1_g00006.1, Sme2.5_01833.1_g00003.1, Sme2.5_01834.1_g00001.1, Sme2.5_01834.1_g00002.1, Sme2.5_01835.1_g00003.1, Sme2.5_01837.1_g00009.1, Sme2.5_01842.1_g00005.1, Sme2.5_01850.1_g00001.1, Sme2.5_01860.1_g00001.1, Sme2.5_01866.1_g00001.1, Sme2.5_01868.1_g00008.1, Sme2.5_01875.1_g00006.1, Sme2.5_01894.1_g00001.1,
Sme2.5_01906.1_g00014.1, Sme2.5_01909.1_g00004.1, Sme2.5_01913.1_g00001.1, Sme2.5_01926.1_g00001.1, Sme2.5_01926.1_g00007.1, Sme2.5_01926.1_g00008.1, Sme2.5_01928.1_g00009.1, Sme2.5_01942.1_g00005.1, Sme2.5_01944.1_g00008.1, Sme2.5_01945.1_g00004.1, Sme2.5_01947.1_g00006.1, Sme2.5_01947.1_g00007.1, Sme2.5_01948.1_g00004.1, Sme2.5_01951.1_g00007.1, Sme2.5_01973.1_g00002.1, Sme2.5_01976.1_g00004.1, Sme2.5_01976.1_g00005.1, Sme2.5_01977.1_g00002.1, Sme2.5_01984.1_g00014.1, Sme2.5_01986.1_g00010.1, Sme2.5_01989.1_g00004.1, Sme2.5_01993.1_g00007.1, Sme2.5_02000.1_g00013.1, Sme2.5_02003.1_g00007.1, Sme2.5_02005.1_g00002.1,
Sme2.5_02027.1_g00008.1, Sme2.5_02028.1_g00012.1, Sme2.5_02028.1_g00013.1, Sme2.5_02033.1_g00005.1, Sme2.5_02053.1_g00003.1, Sme2.5_02064.1_g00007.1, Sme2.5_02074.1_g00007.1, Sme2.5_02075.1_g00008.1, Sme2.5_02075.1_g00009.1, Sme2.5_02076.1_g00004.1, Sme2.5_02078.1_g00005.1, Sme2.5_02090.1_g00010.1, Sme2.5_02111.1_g00002.1, Sme2.5_02113.1_g00002.1, Sme2.5_02116.1_g00004.1, Sme2.5_02118.1_g00015.1, Sme2.5_02118.1_g00016.1, Sme2.5_02118.1_g00017.1, Sme2.5_02119.1_g00007.1, Sme2.5_02124.1_g00006.1, Sme2.5_02129.1_g00006.1, Sme2.5_02140.1_g00011.1, Sme2.5_02142.1_g00004.1, Sme2.5_02158.1_g00005.1, Sme2.5_02171.1_g00009.1,
Sme2.5_02175.1_g00007.1, Sme2.5_02191.1_g00005.1, Sme2.5_02194.1_g00010.1, Sme2.5_02195.1_g00008.1, Sme2.5_02195.1_g00009.1, Sme2.5_02198.1_g00005.1, Sme2.5_02201.1_g00006.1, Sme2.5_02213.1_g00001.1, Sme2.5_02213.1_g00011.1, Sme2.5_02221.1_g00009.1, Sme2.5_02224.1_g00002.1, Sme2.5_02224.1_g00003.1, Sme2.5_02225.1_g00005.1, Sme2.5_02228.1_g00007.1, Sme2.5_02229.1_g00010.1, Sme2.5_02233.1_g00010.1, Sme2.5_02235.1_g00008.1, Sme2.5_02239.1_g00002.1, Sme2.5_02248.1_g00003.1, Sme2.5_02259.1_g00001.1, Sme2.5_02269.1_g00007.1, Sme2.5_02276.1_g00003.1, Sme2.5_02280.1_g00007.1, Sme2.5_02282.1_g00014.1, Sme2.5_02289.1_g00008.1,
Sme2.5_02293.1_g00001.1, Sme2.5_02298.1_g00003.1, Sme2.5_02305.1_g00010.1, Sme2.5_02308.1_g00011.1, Sme2.5_02315.1_g00003.1, Sme2.5_02316.1_g00009.1, Sme2.5_02321.1_g00004.1, Sme2.5_02323.1_g00005.1, Sme2.5_02329.1_g00010.1, Sme2.5_02334.1_g00010.1, Sme2.5_02348.1_g00008.1, Sme2.5_02376.1_g00004.1, Sme2.5_02377.1_g00007.1, Sme2.5_02379.1_g00007.1, Sme2.5_02389.1_g00001.1, Sme2.5_02412.1_g00007.1, Sme2.5_02416.1_g00007.1, Sme2.5_02424.1_g00006.1, Sme2.5_02427.1_g00003.1, Sme2.5_02428.1_g00006.1, Sme2.5_02443.1_g00006.1, Sme2.5_02446.1_g00009.1, Sme2.5_02450.1_g00004.1, Sme2.5_02455.1_g00003.1, Sme2.5_02458.1_g00012.1,
Sme2.5_02477.1_g00001.1, Sme2.5_02491.1_g00008.1, Sme2.5_02504.1_g00004.1, Sme2.5_02513.1_g00002.1, Sme2.5_02518.1_g00006.1, Sme2.5_02519.1_g00001.1, Sme2.5_02519.1_g00005.1, Sme2.5_02528.1_g00001.1, Sme2.5_02530.1_g00005.1, Sme2.5_02531.1_g00001.1, Sme2.5_02539.1_g00004.1, Sme2.5_02543.1_g00001.1, Sme2.5_02544.1_g00003.1, Sme2.5_02551.1_g00002.1, Sme2.5_02552.1_g00001.1, Sme2.5_02562.1_g00004.1, Sme2.5_02566.1_g00005.1, Sme2.5_02582.1_g00008.1, Sme2.5_02600.1_g00008.1, Sme2.5_02607.1_g00004.1, Sme2.5_02615.1_g00003.1, Sme2.5_02617.1_g00001.1, Sme2.5_02621.1_g00006.1, Sme2.5_02622.1_g00008.1, Sme2.5_02626.1_g00005.1,
Sme2.5_02628.1_g00008.1, Sme2.5_02631.1_g00005.1, Sme2.5_02639.1_g00010.1, Sme2.5_02639.1_g00011.1, Sme2.5_02657.1_g00003.1, Sme2.5_02659.1_g00009.1, Sme2.5_02665.1_g00002.1, Sme2.5_02665.1_g00008.1, Sme2.5_02666.1_g00007.1, Sme2.5_02679.1_g00003.1, Sme2.5_02689.1_g00007.1, Sme2.5_02698.1_g00001.1, Sme2.5_02701.1_g00017.1, Sme2.5_02703.1_g00009.1, Sme2.5_02703.1_g00010.1, Sme2.5_02712.1_g00005.1, Sme2.5_02714.1_g00004.1, Sme2.5_02721.1_g00007.1, Sme2.5_02738.1_g00008.1, Sme2.5_02745.1_g00008.1, Sme2.5_02746.1_g00002.1, Sme2.5_02752.1_g00003.1, Sme2.5_02752.1_g00004.1, Sme2.5_02752.1_g00006.1, Sme2.5_02753.1_g00004.1,
Sme2.5_02754.1_g00003.1, Sme2.5_02754.1_g00011.1, Sme2.5_02757.1_g00008.1, Sme2.5_02758.1_g00009.1, Sme2.5_02773.1_g00006.1, Sme2.5_02778.1_g00006.1, Sme2.5_02785.1_g00003.1, Sme2.5_02794.1_g00006.1, Sme2.5_02817.1_g00002.1, Sme2.5_02817.1_g00003.1, Sme2.5_02817.1_g00004.1, Sme2.5_02819.1_g00008.1, Sme2.5_02833.1_g00008.1, Sme2.5_02842.1_g00004.1, Sme2.5_02853.1_g00002.1, Sme2.5_02868.1_g00004.1, Sme2.5_02872.1_g00001.1, Sme2.5_02877.1_g00008.1, Sme2.5_02878.1_g00006.1, Sme2.5_02885.1_g00006.1, Sme2.5_02889.1_g00005.1, Sme2.5_02890.1_g00005.1, Sme2.5_02891.1_g00003.1, Sme2.5_02891.1_g00005.1, Sme2.5_02892.1_g00001.1,
Sme2.5_02902.1_g00001.1, Sme2.5_02918.1_g00006.1, Sme2.5_02932.1_g00007.1, Sme2.5_02933.1_g00006.1, Sme2.5_02935.1_g00007.1, Sme2.5_02939.1_g00003.1, Sme2.5_02947.1_g00005.1, Sme2.5_02948.1_g00001.1, Sme2.5_02948.1_g00002.1, Sme2.5_02951.1_g00008.1, Sme2.5_02954.1_g00002.1, Sme2.5_02956.1_g00001.1, Sme2.5_02956.1_g00002.1, Sme2.5_02958.1_g00003.1, Sme2.5_02961.1_g00001.1, Sme2.5_02963.1_g00002.1, Sme2.5_02979.1_g00001.1, Sme2.5_03011.1_g00004.1, Sme2.5_03015.1_g00004.1, Sme2.5_03030.1_g00001.1, Sme2.5_03037.1_g00002.1, Sme2.5_03037.1_g00004.1, Sme2.5_03047.1_g00005.1, Sme2.5_03057.1_g00001.1, Sme2.5_03057.1_g00008.1,
Sme2.5_03070.1_g00003.1, Sme2.5_03090.1_g00001.1, Sme2.5_03101.1_g00004.1, Sme2.5_03104.1_g00004.1, Sme2.5_03104.1_g00005.1, Sme2.5_03108.1_g00004.1, Sme2.5_03126.1_g00001.1, Sme2.5_03129.1_g00006.1, Sme2.5_03129.1_g00007.1, Sme2.5_03133.1_g00007.1, Sme2.5_03140.1_g00005.1, Sme2.5_03157.1_g00002.1, Sme2.5_03163.1_g00004.1, Sme2.5_03170.1_g00003.1, Sme2.5_03171.1_g00005.1, Sme2.5_03172.1_g00006.1, Sme2.5_03182.1_g00006.1, Sme2.5_03186.1_g00002.1, Sme2.5_03201.1_g00007.1, Sme2.5_03202.1_g00004.1, Sme2.5_03211.1_g00006.1, Sme2.5_03218.1_g00003.1, Sme2.5_03219.1_g00004.1, Sme2.5_03224.1_g00002.1, Sme2.5_03230.1_g00007.1,
Sme2.5_03245.1_g00006.1, Sme2.5_03252.1_g00006.1, Sme2.5_03255.1_g00001.1, Sme2.5_03260.1_g00005.1, Sme2.5_03263.1_g00002.1, Sme2.5_03270.1_g00005.1, Sme2.5_03272.1_g00001.1, Sme2.5_03272.1_g00007.1, Sme2.5_03276.1_g00002.1, Sme2.5_03281.1_g00006.1, Sme2.5_03282.1_g00007.1, Sme2.5_03293.1_g00005.1, Sme2.5_03302.1_g00002.1, Sme2.5_03302.1_g00003.1, Sme2.5_03308.1_g00002.1, Sme2.5_03311.1_g00012.1, Sme2.5_03312.1_g00004.1, Sme2.5_03313.1_g00006.1, Sme2.5_03314.1_g00012.1, Sme2.5_03315.1_g00004.1, Sme2.5_03332.1_g00009.1, Sme2.5_03335.1_g00003.1, Sme2.5_03345.1_g00001.1, Sme2.5_03350.1_g00007.1, Sme2.5_03351.1_g00005.1,
Sme2.5_03353.1_g00002.1, Sme2.5_03357.1_g00006.1, Sme2.5_03359.1_g00001.1, Sme2.5_03363.1_g00003.1, Sme2.5_03363.1_g00005.1, Sme2.5_03365.1_g00008.1, Sme2.5_03367.1_g00003.1, Sme2.5_03368.1_g00007.1, Sme2.5_03370.1_g00005.1, Sme2.5_03373.1_g00001.1, Sme2.5_03373.1_g00002.1, Sme2.5_03373.1_g00006.1, Sme2.5_03378.1_g00006.1, Sme2.5_03387.1_g00006.1, Sme2.5_03394.1_g00005.1, Sme2.5_03419.1_g00006.1, Sme2.5_03441.1_g00002.1, Sme2.5_03453.1_g00004.1, Sme2.5_03454.1_g00003.1, Sme2.5_03463.1_g00002.1, Sme2.5_03473.1_g00001.1, Sme2.5_03475.1_g00006.1, Sme2.5_03475.1_g00009.1, Sme2.5_03485.1_g00002.1, Sme2.5_03487.1_g00002.1,
Sme2.5_03497.1_g00007.1, Sme2.5_03508.1_g00007.1, Sme2.5_03515.1_g00002.1, Sme2.5_03528.1_g00002.1, Sme2.5_03529.1_g00009.1, Sme2.5_03543.1_g00001.1, Sme2.5_03543.1_g00006.1, Sme2.5_03555.1_g00004.1, Sme2.5_03556.1_g00001.1, Sme2.5_03558.1_g00002.1, Sme2.5_03564.1_g00002.1, Sme2.5_03566.1_g00006.1, Sme2.5_03572.1_g00001.1, Sme2.5_03573.1_g00001.1, Sme2.5_03585.1_g00004.1, Sme2.5_03588.1_g00004.1, Sme2.5_03592.1_g00002.1, Sme2.5_03594.1_g00005.1, Sme2.5_03596.1_g00003.1, Sme2.5_03600.1_g00002.1, Sme2.5_03603.1_g00002.1, Sme2.5_03607.1_g00003.1, Sme2.5_03608.1_g00002.1, Sme2.5_03608.1_g00005.1, Sme2.5_03614.1_g00005.1

Regulon: Sme2.5_03164.1_g00003.1 targets
